Organism: Sphingorhabdus profundilacus. Proteins placed by automatic annotation (unreviewed entries).

Sub-pathway: isopentenyl diphosphate from 1-deoxy-D-xylulose 5-phosphate
Step 1 of 6: 1-deoxy-D-xylulose-5-phosphate reductoisomerase (EC 1.1.1.267). Genes: dxr (EUU23_04790, A0A6I4LVG4)
  2-C-methyl-D-erythritol 4-phosphate + NADP(+) = 1-deoxy-D-xylulose 5-phosphate + NADPH + H(+) [RHEA:13717]
Step 3 of 6: 4-(cytidine 5'-diphospho)-2-C-methyl-D-erythritol kinase (EC 2.7.1.148). Genes: ispE (EUU23_04605, A0A6I4M3S2)
  4-CDP-2-C-methyl-D-erythritol + ATP = 4-CDP-2-C-methyl-D-erythritol 2-phosphate + ADP + H(+) [RHEA:18437]
Step 4 of 6: 2-C-methyl-D-erythritol 2,4-cyclodiphosphate synthase (EC 4.6.1.12); 2-C-methyl-D-erythritol 4-phosphate cytidylyltransferase (EC 2.7.7.60). Genes: ispDF (EUU23_04270, A0A6I4LY05)
  4-CDP-2-C-methyl-D-erythritol 2-phosphate = 2-C-methyl-D-erythritol 2,4-cyclic diphosphate + CMP [RHEA:23864]
  2-C-methyl-D-erythritol 4-phosphate + CTP + H(+) = 4-CDP-2-C-methyl-D-erythritol + diphosphate [RHEA:13429]
Step 5 of 6: (E)-4-hydroxy-3-methylbut-2-enyl-diphosphate synthase (flavodoxin) (EC 1.17.7.3). Genes: ispG (EUU23_10985, A0A6I4M6D2)
  (2E)-4-hydroxy-3-methylbut-2-enyl diphosphate + oxidized [flavodoxin] + H2O + 2 H(+) = 2-C-methyl-D-erythritol 2,4-cyclic diphosphate + reduced [flavodoxin] [RHEA:43604]
Step 6 of 6: 4-hydroxy-3-methylbut-2-enyl diphosphate reductase (EC 1.17.7.4). Genes: ispH (EUU23_06515, A0A6I4LV28)
  isopentenyl diphosphate + 2 oxidized [2Fe-2S]-[ferredoxin] + H2O = (2E)-4-hydroxy-3-methylbut-2-enyl diphosphate + 2 reduced [2Fe-2S]-[ferredoxin] + 2 H(+) [RHEA:24488]
  dimethylallyl diphosphate + 2 oxidized [2Fe-2S]-[ferredoxin] + H2O = (2E)-4-hydroxy-3-methylbut-2-enyl diphosphate + 2 reduced [2Fe-2S]-[ferredoxin] + 2 H(+) [RHEA:24825]

Pathway: isopentenyl diphosphate biosynthesis via DXP pathway (isoprenoid biosynthesis) in Sphingorhabdus profundilacus.
